Organism: Streptomyces violaceusniger. Proteins placed by automatic annotation (unreviewed entries).

Sub-pathway: GMP from XMP (L-Gln route)
Step 1 of 1: GMP synthase (glutamine-hydrolyzing) (EC 6.3.5.2). Genes: guaA (SVIO_050910, A0A4D4L7G4)
  XMP + L-glutamine + ATP + H2O = GMP + L-glutamate + AMP + diphosphate + 2 H(+) [RHEA:11680]

Pathway: GMP biosynthesis (purine metabolism) in Streptomyces violaceusniger.
